Purine and Pyrimidine Biosynthesis in Saccharopolyspora jiangxiensis CGMCC 4 3529
Subsystem of EMBL GEMs Saccharopolyspora jiangxiensis CGMCC 4 3529, a genome-scale metabolic model of Saccharopolyspora jiangxiensis CGMCC 4 3529. It holds 22 reactions and 25 genes.
The model file names no subsystems; reactions are grouped by the subsystem or pathway that their identifiers have in BiGG, VMH, KEGG or MetaCyc, so a group may be only a fragment of its pathway.

1. Adenylosuccinate synthase, EC 6.3.4.4
   L-Aspartate + GTP + IMP -> N6-(1,2-Dicarboxyethyl)-AMP + GDP + 2 H+ + Phosphate  (cytosol)
   Genes: WP_093159127.1

2. Adenylsuccinate lyase, EC 4.3.2.2
   N6-(1,2-Dicarboxyethyl)-AMP <-> AMP + Fumarate  (cytosol)
   Genes: WP_093358312.1

3. Adenylosuccinate lyase, EC 4.3.2.2
   (S)-2-[5-Amino-1-(5-phospho-D-ribosyl)imidazole-4-carboxamido]succinate <-> 5-Amino-1-(5-Phospho-D-ribosyl)imidazole-4-carboxamide + Fumarate  (cytosol)
   Genes: WP_093358312.1

4. Phosphoribosylaminoimidazolecarboxamide formyltransferase, EC 2.1.2.3
   10-Formyltetrahydrofolate + 5-Amino-1-(5-Phospho-D-ribosyl)imidazole-4-carboxamide <-> 5-Formamido-1-(5-phospho-D-ribosyl)imidazole-4-carboxamide + 5,6,7,8-Tetrahydrofolate  (cytosol)
   Genes: WP_093352506.1

5. IMP cyclohydrolase, EC 3.5.4.10
   H2O + IMP <-> 5-Formamido-1-(5-phospho-D-ribosyl)imidazole-4-carboxamide  (cytosol)
   Genes: WP_093352506.1

6. Phosphoribosylglycinamide formyltransferase, EC 2.1.2.2
   10-Formyltetrahydrofolate + N1-(5-Phospho-D-ribosyl)glycinamide <-> N2-Formyl-N1-(5-phospho-D-ribosyl)glycinamide + H+ + 5,6,7,8-Tetrahydrofolate  (cytosol)
   Genes: WP_093352904.1

7. Phosphoribosylformylglycinamidine synthase, EC 6.3.5.3
   ATP + N2-Formyl-N1-(5-phospho-D-ribosyl)glycinamide + L-Glutamine + H2O -> ADP + 2-(Formamido)-N1-(5-phospho-D-ribosyl)acetamidine + L-Glutamate + H+ + Phosphate  (cytosol)
   Genes: WP_093358221.1 and WP_093358222.1

8. Phosphoribosylaminoimidazole synthase, EC 6.3.3.1
   ATP + 2-(Formamido)-N1-(5-phospho-D-ribosyl)acetamidine -> ADP + 5-amino-1-(5-phospho-D-ribosyl)imidazole + 2 H+ + Phosphate  (cytosol)
   Genes: WP_093159215.1

9. Phosphoribosylaminoimidazole carboxylase, EC 6.3.4.18
   5-amino-1-(5-phospho-D-ribosyl)imidazole + ATP + Bicarbonate -> 5-phosphoribosyl-5-carboxyaminoimidazole + ADP + H+ + Phosphate  (cytosol)
   Genes: WP_093347709.1

10. Phosphoribosylaminoimidazole carboxylase (mutase rxn), EC 5.4.99.18
   5-amino-1-(5-phospho-D-ribosyl)imidazole-4-carboxylate <-> 5-phosphoribosyl-5-carboxyaminoimidazole  (cytosol)
   Genes: WP_093347709.1

11. Aspartate carbamoyltransferase, EC 2.1.3.2
   L-Aspartate + Carbamoyl phosphate -> N-Carbamoyl-L-aspartate + H+ + Phosphate  (cytosol)
   Genes: WP_093345753.1

12. Dihydroorotase, EC 3.5.2.3
   (S)-Dihydroorotate + H2O <-> N-Carbamoyl-L-aspartate + H+  (cytosol)
   Genes: WP_093345756.1 or WP_093347979.1

13. CTP synthase (glutamine), EC 6.3.4.2
   ATP + L-Glutamine + H2O + UTP -> ADP + CTP + L-Glutamate + 2 H+ + Phosphate  (cytosol)
   Genes: WP_093357421.1

14. Dihydoorotic acid dehydrogenase  irreversible, EC 1.3.99.11
   (S)-Dihydroorotate + O2 -> Hydrogen peroxide + Orotate  (cytosol)

15. Orotate phosphoribosyltransferase, EC 2.4.2.10
   Orotidine 5'-phosphate + Diphosphate <-> Orotate + 5-Phospho-alpha-D-ribose 1-diphosphate  (cytosol)
   Genes: WP_093358261.1

16. Glutamine phosphoribosyldiphosphate amidotransferase, EC 2.4.2.14
   L-Glutamine + H2O + 5-Phospho-alpha-D-ribose 1-diphosphate -> L-Glutamate + Diphosphate + 5-Phospho-beta-D-ribosylamine  (cytosol)
   Genes: WP_093345112.1 or WP_093358308.1

17. Phosphoribosylglycinamide synthase, EC 6.3.4.13
   ATP + Glycine + 5-Phospho-beta-D-ribosylamine <-> ADP + N1-(5-Phospho-D-ribosyl)glycinamide + H+ + Phosphate  (cytosol)
   Genes: WP_093358241.1

18. IMP dehydrogenase, EC 1.1.1.205
   H2O + IMP + NAD+ -> H+ + NADH + Xanthosine 5'-phosphate  (cytosol)
   Genes: WP_093347136.1 or WP_093352992.1 or (WP_093155084.1 and WP_093349426.1 and WP_093352434.1)

19. GMP synthase, EC 6.3.5.2
   ATP + Ammonium + Xanthosine 5'-phosphate -> AMP + GMP + 2 H+ + Diphosphate  (cytosol)
   Genes: WP_093357849.1

20. GMP synthase, EC 6.3.5.2
   ATP + L-Glutamine + H2O + Xanthosine 5'-phosphate -> AMP + L-Glutamate + GMP + 2 H+ + Diphosphate  (cytosol)
   Genes: WP_093155388.1 or WP_093357849.1

21. Orotidine-5'-phosphate decarboxylase, EC 4.1.1.23
   H+ + Orotidine 5'-phosphate -> CO2 + UMP  (cytosol)
   Genes: WP_093345763.1

22. Phosphoribosylaminoimidazolesuccinocarboxamide synthase, EC 6.3.2.6
   5-amino-1-(5-phospho-D-ribosyl)imidazole-4-carboxylate + L-Aspartate + ATP -> (S)-2-[5-Amino-1-(5-phospho-D-ribosyl)imidazole-4-carboxamido]succinate + ADP + H+ + Phosphate  (cytosol)
   Genes: WP_093358226.1

Genes: WP_093358312.1, WP_093159127.1, WP_093352506.1, WP_093347709.1, WP_093345753.1, WP_093357421.1, WP_093345756.1, WP_093347979.1, WP_093352904.1, WP_093345112.1, WP_093358308.1, WP_093357849.1, WP_093155388.1, WP_093347136.1, WP_093352992.1, WP_093155084.1, WP_093349426.1, WP_093352434.1, WP_093345763.1, WP_093358261.1, WP_093358241.1, WP_093159215.1, WP_093358226.1, WP_093358221.1, WP_093358222.1